Organism: Malus domestica
Source: MapMan bin assignment (PLAZA 5.0)

Genes assigned to this bin (5):
MD15G1177700, MD15G1120300, MD08G1143300, MD15G1120100, MD02G1037500

MapMan bin: Protein translocation > nucleus > nucleocytoplasmic transport > GTPase (Ran)
Identifier: 23.5.1.3
Parent bin: Protein translocation > nucleus > nucleocytoplasmic transport
